CMP-3-deoxy-D-manno-octulosonate biosynthesis in Neptunomonas antarctica

Class: Nucleotide-sugar biosynthesis. Proteins placed by automatic annotation (unreviewed entries).

Sub-pathway: CMP-3-deoxy-D-manno-octulosonate from 3-deoxy-D-manno-octulosonate and CTP
Step 1 of 1: 3-deoxy-manno-octulosonate cytidylyltransferase (EC 2.7.7.38). Genes: kdsB (SAMN05421760_104250, A0A1N7LQI0)
  3-deoxy-alpha-D-manno-oct-2-ulosonate + CTP = CMP-3-deoxy-beta-D-manno-octulosonate + diphosphate [RHEA:23448]
